Organism: Saccharopolyspora hirsuta. Proteins placed by automatic annotation (unreviewed entries).

Sub-pathway: iminoaspartate from L-aspartate (oxidase route)
Step 1 of 1: L-aspartate oxidase (EC 1.4.3.16). Genes: F1721_20655 (A0A5M7BXW3)
  L-aspartate + O2 = iminosuccinate + H2O2 [RHEA:25876]

Sub-pathway: nicotinate D-ribonucleotide from nicotinate
Step 1 of 1: nicotinate phosphoribosyltransferase (EC 6.3.4.21). Genes: F1721_33255 (A0A5M7BAT0), F1721_05620 (A0A5M7CC41)
  5-phospho-alpha-D-ribose 1-diphosphate + nicotinate + ATP + H2O = nicotinate beta-D-ribonucleotide + ADP + phosphate + diphosphate [RHEA:36163]

Sub-pathway: quinolinate from iminoaspartate
Step 1 of 1: quinolinate synthase (EC 2.5.1.72). Genes: nadA (F1721_20650, A0A5M7BVC6)
  iminosuccinate + dihydroxyacetone phosphate = quinolinate + phosphate + 2 H2O + H(+) [RHEA:25888]

Sub-pathway: nicotinate D-ribonucleotide from quinolinate
Step 1 of 1: nicotinate-nucleotide diphosphorylase (carboxylating) (EC 2.4.2.19). Genes: F1721_20660 (A0A5M7BLZ6)
  nicotinate beta-D-ribonucleotide + CO2 + diphosphate = quinolinate + 5-phospho-alpha-D-ribose 1-diphosphate + 2 H(+) [RHEA:12733]

Sub-pathway: deamido-NAD(+) from nicotinate D-ribonucleotide
Step 1 of 1: nicotinate-nucleotide adenylyltransferase (EC 2.7.7.18). Genes: nadD (F1721_27115, A0A5M7BNH1)
  nicotinate beta-D-ribonucleotide + ATP + H(+) = deamido-NAD(+) + diphosphate [RHEA:22860]

Sub-pathway: NAD(+) from deamido-NAD(+) (L-Gln route)
Step 1 of 1: NAD(+) synthase (glutamine-hydrolyzing) (EC 6.3.5.1). Genes: nadE (F1721_30735, A0A5M7BCV7)
  deamido-NAD(+) + L-glutamine + ATP + H2O = L-glutamate + AMP + diphosphate + NAD(+) + H(+) [RHEA:24384]

Pathway: NAD(+) biosynthesis (cofactor biosynthesis) in Saccharopolyspora hirsuta.
